# Redox homeostasis > glutathione-based redox regulation > glutathione S-transferase activities > class zeta glutathione S-transferase

Organism: Cucumis sativus
Source: MapMan bin assignment (MapMan store resource 536)

Genes assigned to this bin (3):
- csav3_2g019500
- csav3_2g019530
- csav3_3g009690

Identifier: 10.3.3.1
Parent bin: Redox homeostasis > glutathione-based redox regulation > glutathione S-transferase activities
